Organism: Rattus norvegicus (translated from human by orthology)
Evidence: text mining, prediction, high-throughput screens or automatic expansion of pathway diagrams; not curated as such by hand

Text-mined or predicted regulation:
1. Transcription factors without a cited paper, each regulates transcription of [this gene product]: A0A8I5ZMQ8, E2f4, Gata2, Gata3 [PAZAR, DoRothEA confidence D]; A6HJD2 [ENCODE-proximal]; Ets1 [JASPAR, PAZAR, DoRothEA confidence C]

Target: Dbr1
Identifier: A6I2E0